Organism: Hordeum vulgare
Source: MapMan bin assignment (PLAZA 5.0)

Genes assigned to this bin (99):
Horvu_MOREX_1H01G189300, Horvu_MOREX_1H01G324400, Horvu_MOREX_1H01G373500, Horvu_MOREX_1H01G445800, Horvu_MOREX_1H01G445900, Horvu_MOREX_1H01G446000, Horvu_MOREX_1H01G446100, Horvu_MOREX_1H01G449500, Horvu_MOREX_1H01G518300, Horvu_MOREX_1H01G518500, Horvu_MOREX_1H01G529100, Horvu_MOREX_1H01G571000, Horvu_MOREX_1H01G576400, Horvu_MOREX_1H01G583100, Horvu_MOREX_1H01G583200, Horvu_MOREX_1H01G583300, Horvu_MOREX_1H01G583500, Horvu_MOREX_1H01G597000, Horvu_MOREX_1H01G598800, Horvu_MOREX_2H01G010300, Horvu_MOREX_2H01G020900, Horvu_MOREX_2H01G041900, Horvu_MOREX_2H01G115600, Horvu_MOREX_2H01G115900, Horvu_MOREX_2H01G116100,
Horvu_MOREX_2H01G197300, Horvu_MOREX_2H01G230700, Horvu_MOREX_2H01G244800, Horvu_MOREX_2H01G381300, Horvu_MOREX_2H01G393300, Horvu_MOREX_2H01G491800, Horvu_MOREX_2H01G568700, Horvu_MOREX_2H01G619000, Horvu_MOREX_2H01G630700, Horvu_MOREX_2H01G676800, Horvu_MOREX_2H01G685800, Horvu_MOREX_3H01G128300, Horvu_MOREX_3H01G128900, Horvu_MOREX_3H01G134400, Horvu_MOREX_3H01G220300, Horvu_MOREX_3H01G302200, Horvu_MOREX_3H01G329800, Horvu_MOREX_3H01G331100, Horvu_MOREX_3H01G348700, Horvu_MOREX_3H01G356000, Horvu_MOREX_3H01G401700, Horvu_MOREX_3H01G414900, Horvu_MOREX_3H01G417400, Horvu_MOREX_3H01G430200, Horvu_MOREX_3H01G493900,
Horvu_MOREX_3H01G494200, Horvu_MOREX_3H01G494300, Horvu_MOREX_3H01G494500, Horvu_MOREX_3H01G494600, Horvu_MOREX_3H01G494700, Horvu_MOREX_3H01G530600, Horvu_MOREX_3H01G545300, Horvu_MOREX_3H01G707600, Horvu_MOREX_4H01G015000, Horvu_MOREX_4H01G073100, Horvu_MOREX_4H01G154100, Horvu_MOREX_4H01G261100, Horvu_MOREX_4H01G269300, Horvu_MOREX_4H01G279600, Horvu_MOREX_4H01G487900, Horvu_MOREX_5H01G087400, Horvu_MOREX_5H01G089200, Horvu_MOREX_5H01G174800, Horvu_MOREX_5H01G253600, Horvu_MOREX_5H01G253700, Horvu_MOREX_5H01G253800, Horvu_MOREX_5H01G268500, Horvu_MOREX_5H01G315400, Horvu_MOREX_5H01G315500, Horvu_MOREX_5H01G376000,
Horvu_MOREX_5H01G376100, Horvu_MOREX_5H01G376200, Horvu_MOREX_5H01G418300, Horvu_MOREX_5H01G507500, Horvu_MOREX_5H01G545000, Horvu_MOREX_5H01G555400, Horvu_MOREX_5H01G573500, Horvu_MOREX_5H01G576300, Horvu_MOREX_5H01G628700, Horvu_MOREX_5H01G742600, Horvu_MOREX_6H01G091200, Horvu_MOREX_6H01G193700, Horvu_MOREX_6H01G367000, Horvu_MOREX_6H01G408800, Horvu_MOREX_6H01G498900, Horvu_MOREX_7H01G100200, Horvu_MOREX_7H01G125500, Horvu_MOREX_7H01G288200, Horvu_MOREX_7H01G385400, Horvu_MOREX_7H01G433300, Horvu_MOREX_7H01G468600, Horvu_MOREX_7H01G484500, Horvu_MOREX_7H01G681500, Horvu_MOREX_7H01G681600

MapMan bin: RNA biosynthesis > transcriptional regulation > WRKY transcription factor activity > transcription factor (WRKY)
Identifier: 15.5.22.1
Parent bin: RNA biosynthesis > transcriptional regulation > WRKY transcription factor activity
